# beta-Alanine metabolism - Seriola lalandi dorsalis (Yellowtail amberjack)
KEGG pathway slal00410
Organism: Seriola lalandi dorsalis (Yellowtail amberjack) (Eukaryotes > Animals > Fishes > other Teleostei)
The steps and any description are KEGG's general ones. This genome's genes are matched to them by orthology.
Class: Metabolism > Metabolism of other amino acids

Pyrimidine degradation, uracil => beta-alanine, thymine => 3-aminoisobutanoate (module M00046, complete in this genome):
Step 1: Uracil <=> 5,6-Dihydrouracil. 5,6-Dihydrouracil + NADP+ <=> Uracil + NADPH + H+ (R00978, EC 1.3.1.2). Catalysed by dihydropyrimidine dehydrogenase (NADP+): dpydb (111650603).
Step 2: 5,6-Dihydrouracil <=> 3-Ureidopropionate. 5,6-Dihydrouracil + H2O <=> 3-Ureidopropionate (R02269, EC 3.5.2.2). Catalysed by dihydropyrimidinase: dpys (111658136).
Step 3: 3-Ureidopropionate <=> beta-Alanine. 3-Ureidopropionate + H2O <=> beta-Alanine + CO2 + Ammonia (R00905, EC 3.5.1.6). Catalysed by beta-ureidopropionase: upb1 (111647985).
Step 4: New starting compound: Thymine => (R)-5,6-Dihydrothymine. (R)-5,6-Dihydrothymine + NADP+ <=> Thymine + NADPH + H+ (R01415, EC 1.3.1.2). Catalysed by dihydropyrimidine dehydrogenase (NADP+): dpydb.
Step 5: (R)-5,6-Dihydrothymine => (R)-3-Ureidoisobutyrate. (R)-5,6-Dihydrothymine + H2O <=> (R)-3-Ureidoisobutyrate (R03055, EC 3.5.2.2). Catalysed by dihydropyrimidinase: dpys.
Step 6: (R)-3-Ureidoisobutyrate => (R)-3-Amino-2-methylpropanoate. (R)-3-Ureidoisobutyrate + H2O <=> (R)-3-Amino-2-methylpropanoate + CO2 + Ammonia (R04666, EC 3.5.1.6). Catalysed by beta-ureidopropionase: upb1.

Malonate semialdehyde pathway, propanoyl-CoA => acetyl-CoA (module M00013, partly present):
Step 1: Propanoyl-CoA <=> Propenoyl-CoA. Electron-transferring flavoprotein + Propanoyl-CoA <=> Reduced electron-transferring flavoprotein + Propenoyl-CoA (R04432, EC 1.3.8.1). Catalysed by butyryl-CoA dehydrogenase: acads (111664707). Alternatively: Propanoyl-CoA + Oxygen <=> Propenoyl-CoA + Hydrogen peroxide (R12356, EC 1.3.3.6). Catalysed by acyl-CoA oxidase: acox3 (111667919), acox1 (111659758).
Step 2: Propenoyl-CoA <=> 3-Hydroxypropionyl-CoA. 3-Hydroxypropionyl-CoA <=> Propenoyl-CoA + H2O (R03045, EC 4.2.1.17). Catalysed by enoyl-CoA hydratase: echs1 (111658168); enoyl-CoA hydratase / 3-hydroxyacyl-CoA dehydrogenase / 3,2-trans-enoyl-CoA isomerase: ehhadh (111651262); enoyl-CoA hydratase / long-chain 3-hydroxyacyl-CoA dehydrogenase: hadhab (111673117).
Step 3: 3-Hydroxypropionyl-CoA <=> 3-Hydroxypropanoate. 3-Hydroxypropanoate + CoA <=> 3-Hydroxypropionyl-CoA + H2O (R03158, EC 3.1.2.4). Catalysed by 3-hydroxyisobutyryl-CoA hydrolase: hibch (111667438).
Step 4: 3-Hydroxypropanoate <=> 3-Oxopropanoate. Reaction R01608. No gene is listed for this step.
Step 5: 3-Oxopropanoate => Acetyl-CoA. 3-Oxopropanoate + CoA + NAD+ <=> Acetyl-CoA + CO2 + NADH + H+ (R00705, EC 1.2.1.18, 1.2.1.27). Catalysed by malonate-semialdehyde dehydrogenase (acetylating) / methylmalonate-semialdehyde dehydrogenase: aldh6a1 (111663163), 111672685. Alternatively: 3-Oxopropanoate + CoA + NADP+ <=> Acetyl-CoA + CO2 + NADPH + H+ (R00706, EC 1.2.1.18). Catalysed by malonate-semialdehyde dehydrogenase (acetylating) / methylmalonate-semialdehyde dehydrogenase: aldh6a1, 111672685.

Further reactions:
* beta-Alanine <=> 3-Oxopropanoate. beta-Alanine + 2-Oxoglutarate <=> 3-Oxopropanoate + L-Glutamate (R00908, EC 2.6.1.19). Catalysed by 4-aminobutyrate aminotransferase / (S)-3-amino-2-methylpropionate transaminase: abat (111647656).
* Carnosine => beta-Alanine + L-Histidine. Carnosine + H2O <=> beta-Alanine + L-Histidine (R01166, EC 3.4.13.18). Catalysed by cytosolic nonspecific dipeptidase: cndp2 (111657615).
* L-Aspartate => beta-Alanine. L-Aspartate <=> beta-Alanine + CO2 (R00489, EC 4.1.1.11, 4.1.1.15). Catalysed by glutamate decarboxylase: gad1b (111666548), gad1 (111653051), 111646408, gad2 (111673653); sulfinoalanine decarboxylase / aspartate 1-decarboxylase: csad (111668896).
* Malonyl-CoA => Acetyl-CoA. Malonyl-CoA <=> Acetyl-CoA + CO2 (R00233, EC 4.1.1.9). Catalysed by malonyl-CoA decarboxylase: mlycd (111666063).
* Spermine => Spermidine + 3-Aminopropanal. Spermine + Oxygen + H2O <=> Spermidine + 3-Aminopropanal + Hydrogen peroxide (R09076, EC 1.5.3.16). Catalysed by spermine oxidase: smox (111670424).
* 3-Aminopropanal => beta-Alanine. 3-Aminopropanal + NAD+ + H2O <=> beta-Alanine + NADH + H+ (R00904, EC 1.2.1.3, 1.2.1.5). Catalysed by aldehyde dehydrogenase (NAD+): 111665465, 111665468, aldh3a2b (111647480), aldh2 (111664168), aldh16a1 (111662488); aldehyde dehydrogenase (NAD(P)+): aldh3b4 (111660291), aldh3b1 (111669753); aldehyde dehydrogenase family 9 member A1: aldh9a1a.1 (111662617), aldh9a1b (111670534); aldehyde dehydrogenase family 7 member A1: aldh7a1 (111650170).
* 4-Aminobutyraldehyde => 4-Aminobutanoate. 4-Aminobutyraldehyde + NAD+ + H2O <=> 4-Aminobutanoate + NADH + H+ (R02549, EC 1.2.1.3). Catalysed by aldehyde dehydrogenase (NAD+): 111665465, 111665468, aldh3a2b, aldh2, aldh16a1; aldehyde dehydrogenase family 9 member A1: aldh9a1a.1, aldh9a1b; aldehyde dehydrogenase family 7 member A1: aldh7a1.
* 1,3-Diaminopropane => 3-Aminopropanal. 1,3-Diaminopropane + Oxygen + H2O <=> 3-Aminopropanal + Ammonia + Hydrogen peroxide (R03139, EC 1.4.3.21). Catalysed by primary-amine oxidase: aoc2 (111667227).

Compounds on the reference map, across all species:
Acetyl-CoA; L-Aspartate; Malonyl-CoA; beta-Alanine; Propanoyl-CoA; Uracil; L-Histidine; 3-Oxopropanoate; Spermidine; 4-Aminobutanoate; Malonate; Carnosine; 5,6-Dihydrouracil; 4-Aminobutyraldehyde; Spermine; Propynoate; Pantothenate; Propenoyl-CoA; 1,3-Diaminopropane; 3-Hydroxypropanoate; N-Acetyl-beta-alanine; beta-Alanyl-N(pi)-methyl-L-histidine; beta-Alanyl-CoA; 3-Ureidopropionate; D-4'-Phosphopantothenate; Quinolinate; beta-Alanyl-L-arginine; beta-Alanyl-L-lysine; 3-Aminopropanal; 3-Hydroxypropionyl-CoA; beta-Nitropropanoate; 3-Aminopropiononitrile

Modules complete in this genome:
* Pyrimidine degradation, uracil => beta-alanine, thymine => 3-aminoisobutanoate (M00046)

Related pathways:
* Fatty acid biosynthesis; Pyrimidine metabolism; Alanine, aspartate and glutamate metabolism; Arginine and proline metabolism; Propanoate metabolism; Pantothenate and CoA biosynthesis
